Lipid IV(A) biosynthesis in Rodentibacter myodis

Class: Glycolipid biosynthesis. Proteins placed by automatic annotation (unreviewed entries).

Sub-pathway: lipid IV(A) from (3R)-3-hydroxytetradecanoyl-[acyl-carrier-protein] and UDP-N-acetyl-alpha-D-glucosamine
Step 1 of 6: acyl-[acyl-carrier-protein]--UDP-N-acetylglucosamine O-acyltransferase (EC 2.3.1.129). Genes: lpxA (BKL49_08465, A0A1V3JMD2)
  a (3R)-hydroxyacyl-[ACP] + UDP-N-acetyl-alpha-D-glucosamine = a UDP-3-O-[(3R)-3-hydroxyacyl]-N-acetyl-alpha-D-glucosamine + holo-[ACP] [RHEA:67812]
Step 2 of 6: UDP-3-O-acyl-N-acetylglucosamine deacetylase (EC 3.5.1.108). Genes: lpxC (BKL49_02025, A0A1V3JSX0)
  a UDP-3-O-[(3R)-3-hydroxyacyl]-N-acetyl-alpha-D-glucosamine + H2O = a UDP-3-O-[(3R)-3-hydroxyacyl]-alpha-D-glucosamine + acetate [RHEA:67816]
Step 4 of 6: UDP-2,3-diacylglucosamine diphosphatase (EC 3.6.1.54). Genes: lpxH (BKL49_06850, A0A1V3JQD0)
  UDP-2-N,3-O-bis[(3R)-3-hydroxytetradecanoyl]-alpha-D-glucosamine + H2O = 2-N,3-O-bis[(3R)-3-hydroxytetradecanoyl]-alpha-D-glucosaminyl 1-phosphate + UMP + 2 H(+) [RHEA:25213]
Step 6 of 6: tetraacyldisaccharide 4'-kinase (EC 2.7.1.130). Genes: lpxK (BKL49_05850, A0A1V3JR21)
  a lipid A disaccharide + ATP = a lipid IVA + ADP + H(+) [RHEA:67840]
